Pathway: Carbon fixation in photosynthetic organisms - Spiroplasma sabaudiense
KEGG pathway ssab00710
Organism: Spiroplasma sabaudiense (Prokaryotes > Bacteria > Mycoplasmatota > Spiroplasma)
Genes are placed on KEGG's reference pathway by orthology. The organism may not use every step.
Only part of this genome's gene assignments is listed here.
Class: Metabolism > Energy metabolism

[Reductive pentose phosphate cycle (Calvin cycle) (module M00165, partly present)]
1) CO2 + D-Ribulose 1,5-bisphosphate => 3-Phospho-D-glycerate. Reaction R00024.
2) 3-Phospho-D-glycerate => 3-Phospho-D-glyceroyl phosphate. ATP + 3-Phospho-D-glycerate <=> ADP + 3-Phospho-D-glyceroyl phosphate (R01512, EC 2.7.2.3). Catalysed by phosphoglycerate kinase: pgk (SSABA_v1c06810).
3) 3-Phospho-D-glyceroyl phosphate => D-Glyceraldehyde 3-phosphate. D-Glyceraldehyde 3-phosphate + Orthophosphate + NAD+ <=> 3-Phospho-D-glyceroyl phosphate + NADH + H+ (R01061, EC 1.2.1.12). Catalysed by glyceraldehyde 3-phosphate dehydrogenase (phosphorylating): gap (SSABA_v1c06820).
4) D-Glyceraldehyde 3-phosphate <=> Glycerone phosphate (R01015, EC 5.3.1.1). Catalysed by triosephosphate isomerase (TIM): tpiA (SSABA_v1c01250).
5) D-Glyceraldehyde 3-phosphate + Glycerone phosphate => D-Fructose 1,6-bisphosphate. D-Fructose 1,6-bisphosphate <=> Glycerone phosphate + D-Glyceraldehyde 3-phosphate (R01068, EC 4.1.2.13). Catalysed by fructose-bisphosphate aldolase, class II: fbaA (SSABA_v1c08210).
6) D-Fructose 1,6-bisphosphate => D-Fructose 6-phosphate. Reaction R00762.
7) D-Fructose 6-phosphate + D-Glyceraldehyde 3-phosphate <=> D-Erythrose 4-phosphate + D-Xylulose 5-phosphate (R01067, EC 2.2.1.1). Catalysed by transketolase: tkt (SSABA_v1c05030).
8) D-Erythrose 4-phosphate + Glycerone phosphate => Sedoheptulose 1,7-bisphosphate. Sedoheptulose 1,7-bisphosphate <=> Glycerone phosphate + D-Erythrose 4-phosphate (R01829, EC 4.1.2.13). Catalysed by fructose-bisphosphate aldolase, class II: fbaA.
9) From the product of step 7: D-Erythrose 4-phosphate + D-Fructose 6-phosphate => Sedoheptulose 7-phosphate + D-Glyceraldehyde 3-phosphate. Reaction R08575.
10) From the product of step 8: Sedoheptulose 1,7-bisphosphate => Sedoheptulose 7-phosphate. Reaction R01845.
11) Sedoheptulose 7-phosphate + D-Glyceraldehyde 3-phosphate <=> D-Ribose 5-phosphate + D-Xylulose 5-phosphate (R01641, EC 2.2.1.1). Catalysed by transketolase: tkt.
12) D-Ribose 5-phosphate <=> D-Ribulose 5-phosphate (R01056, EC 5.3.1.6). Catalysed by ribose 5-phosphate isomerase B: rpiB (SSABA_v1c00440).
13) From the product of step 11: D-Xylulose 5-phosphate => D-Ribulose 5-phosphate. D-Ribulose 5-phosphate <=> D-Xylulose 5-phosphate (R01529, EC 5.1.3.1). Catalysed by ribulose-phosphate 3-epimerase: rpe (SSABA_v1c06580).
14) D-Ribulose 5-phosphate => D-Ribulose 1,5-bisphosphate. Reaction R01523.
